A KEGG organism pathway
Organism: Mycolicibacterium sarraceniae (Prokaryotes > Bacteria > Actinomycetota > Mycolicibacterium)
Projected from a reference pathway through KEGG orthologs, so not all of it need apply to this organism.

Reaction sequence 1:
1) 5-Phospho-alpha-D-ribose 1-diphosphate + L-Glutamine => 5-Phosphoribosylamine. 5-Phosphoribosylamine + Diphosphate + L-Glutamate <=> L-Glutamine + 5-Phospho-alpha-D-ribose 1-diphosphate + H2O (R01072, EC 2.4.2.14). Catalysed by amidophosphoribosyltransferase: purF (MSAR_09640).
2) 5-Phosphoribosylamine => 5'-Phosphoribosylglycinamide. ATP + 5-Phosphoribosylamine + Glycine <=> ADP + Orthophosphate + 5'-Phosphoribosylglycinamide (R04144, EC 6.3.4.13). Catalysed by phosphoribosylamine---glycine ligase: purD (MSAR_09910).
3) 5'-Phosphoribosylglycinamide => 5'-Phosphoribosyl-N-formylglycinamide. 10-Formyltetrahydrofolate + 5'-Phosphoribosylglycinamide <=> Tetrahydrofolate + 5'-Phosphoribosyl-N-formylglycinamide (R04325, EC 2.1.2.2). Catalysed by phosphoribosylglycinamide formyltransferase 1: purN (MSAR_07610). Alternatively: Formate + ATP + 5'-Phosphoribosylglycinamide <=> ADP + Orthophosphate + 5'-Phosphoribosyl-N-formylglycinamide (R06974, EC 6.3.1.21). Catalysed by phosphoribosylglycinamide formyltransferase 2: purT (MSAR_21590).
4) 5'-Phosphoribosyl-N-formylglycinamide => 2-(Formamido)-N1-(5'-phosphoribosyl)acetamidine. ATP + 5'-Phosphoribosyl-N-formylglycinamide + L-Glutamine + H2O <=> ADP + Orthophosphate + 2-(Formamido)-N1-(5'-phosphoribosyl)acetamidine + L-Glutamate (R04463, EC 6.3.5.3). Catalysed by phosphoribosylformylglycinamidine synthase subunit PurS: purS (MSAR_09750); phosphoribosylformylglycinamidine synthase subunit PurQ / glutaminase: purQ (MSAR_09740); phosphoribosylformylglycinamidine synthase subunit PurL: purL (MSAR_09680).
5) 2-(Formamido)-N1-(5'-phosphoribosyl)acetamidine => Aminoimidazole ribotide. ATP + 2-(Formamido)-N1-(5'-phosphoribosyl)acetamidine <=> ADP + Orthophosphate + Aminoimidazole ribotide (R04208, EC 6.3.3.1). Catalysed by phosphoribosylformylglycinamidine cyclo-ligase: purM (MSAR_09600).
6) Aminoimidazole ribotide => 5-Carboxyamino-1-(5-phospho-D-ribosyl)imidazole. ATP + Aminoimidazole ribotide + HCO3- <=> ADP + Orthophosphate + 5-Carboxyamino-1-(5-phospho-D-ribosyl)imidazole (R07404, EC 6.3.4.18). Catalysed by 5-(carboxyamino)imidazole ribonucleotide synthase: purK (MSAR_04370).
7) 5-Carboxyamino-1-(5-phospho-D-ribosyl)imidazole <=> 1-(5-Phospho-D-ribosyl)-5-amino-4-imidazolecarboxylate (R07405, EC 5.4.99.18). Catalysed by 5-(carboxyamino)imidazole ribonucleotide mutase: purE (MSAR_04360).
8) 1-(5-Phospho-D-ribosyl)-5-amino-4-imidazolecarboxylate <=> 1-(5'-Phosphoribosyl)-5-amino-4-(N-succinocarboxamide)-imidazole. ATP + 1-(5-Phospho-D-ribosyl)-5-amino-4-imidazolecarboxylate + L-Aspartate <=> ADP + Orthophosphate + 1-(5'-Phosphoribosyl)-5-amino-4-(N-succinocarboxamide)-imidazole (R04591, EC 6.3.2.6). Catalysed by phosphoribosylaminoimidazole-succinocarboxamide synthase: purC (MSAR_09820).
9) 1-(5'-Phosphoribosyl)-5-amino-4-(N-succinocarboxamide)-imidazole <=> 1-(5'-Phosphoribosyl)-5-amino-4-imidazolecarboxamide. 1-(5'-Phosphoribosyl)-5-amino-4-(N-succinocarboxamide)-imidazole <=> Fumarate + 1-(5'-Phosphoribosyl)-5-amino-4-imidazolecarboxamide (R04559, EC 4.3.2.2). Catalysed by adenylosuccinate lyase: purB (MSAR_09850).
10) 1-(5'-Phosphoribosyl)-5-amino-4-imidazolecarboxamide => 1-(5'-Phosphoribosyl)-5-formamido-4-imidazolecarboxamide. 10-Formyltetrahydrofolate + 1-(5'-Phosphoribosyl)-5-amino-4-imidazolecarboxamide <=> Tetrahydrofolate + 1-(5'-Phosphoribosyl)-5-formamido-4-imidazolecarboxamide (R04560, EC 2.1.2.3). Catalysed by phosphoribosylaminoimidazolecarboxamide formyltransferase / IMP cyclohydrolase: purH (MSAR_07600).
11) 1-(5'-Phosphoribosyl)-5-formamido-4-imidazolecarboxamide <=> IMP. IMP + H2O <=> 1-(5'-Phosphoribosyl)-5-formamido-4-imidazolecarboxamide (R01127, EC 3.5.4.10). Catalysed by phosphoribosylaminoimidazolecarboxamide formyltransferase / IMP cyclohydrolase: purH.

Reaction sequence 2:
1) IMP => Xanthosine 5'-phosphate. IMP + NAD+ + H2O <=> Xanthosine 5'-phosphate + NADH + H+ (R01130, EC 1.1.1.205). Catalysed by IMP dehydrogenase: MSAR_05780, guaB (MSAR_05790).
2) Xanthosine 5'-phosphate => GMP. ATP + Xanthosine 5'-phosphate + Ammonia <=> AMP + Diphosphate + GMP (R01230, EC 6.3.5.2). Catalysed by GMP synthase (glutamine-hydrolysing): guaA (MSAR_05650). Alternatively: ATP + Xanthosine 5'-phosphate + L-Glutamine + H2O <=> AMP + Diphosphate + GMP + L-Glutamate (R01231, EC 6.3.5.2). Catalysed by GMP synthase (glutamine-hydrolysing): guaA.
3) GMP <=> GDP. ATP + GMP <=> ADP + GDP (R00332, EC 2.7.4.8). Catalysed by guanylate kinase: gmk (MSAR_44780).
4) GDP <=> GTP. ATP + GDP <=> ADP + GTP (R00330, EC 2.7.4.6). Catalysed by nucleoside-diphosphate kinase: ndk (MSAR_46460).

Reaction sequence 3:
1) IMP => N6-(1,2-Dicarboxyethyl)-AMP. GTP + IMP + L-Aspartate <=> GDP + Orthophosphate + N6-(1,2-Dicarboxyethyl)-AMP (R01135, EC 6.3.4.4). Catalysed by adenylosuccinate synthase: purA (MSAR_21510).
2) N6-(1,2-Dicarboxyethyl)-AMP => AMP. N6-(1,2-Dicarboxyethyl)-AMP <=> Fumarate + AMP (R01083, EC 4.3.2.2). Catalysed by adenylosuccinate lyase: purB.
3) AMP <=> ADP. ATP + AMP <=> 2 ADP (R00127, EC 2.7.4.3). Catalysed by adenylate kinase: adk (MSAR_25980).
4) ADP <=> ATP. ATP + NDP <=> ADP + Nucleoside triphosphate (R00331, EC 2.7.4.6). Catalysed by nucleoside-diphosphate kinase: ndk.

Reaction sequence 4:
1) ADP => dADP. dADP + Thioredoxin disulfide + H2O <=> Thioredoxin + ADP (R02017, EC 1.17.4.1). Catalysed by ribonucleoside-diphosphate reductase alpha chain: nrdE (MSAR_00900); ribonucleoside-diphosphate reductase beta chain: nrdF2 (MSAR_00790).
2) dADP <=> dATP. ATP + dADP <=> ADP + dATP (R01137, EC 2.7.4.6). Catalysed by nucleoside-diphosphate kinase: ndk.
3) New starting compound: GDP => dGDP. dGDP + Thioredoxin disulfide + H2O <=> GDP + Thioredoxin (R02019, EC 1.17.4.1). Catalysed by ribonucleoside-diphosphate reductase alpha chain: nrdE; ribonucleoside-diphosphate reductase beta chain: nrdF2.
4) dGDP <=> dGTP. ATP + dGDP <=> ADP + dGTP (R01857, EC 2.7.4.6). Catalysed by nucleoside-diphosphate kinase: ndk.
5) New starting compound: CDP => dCDP. dCDP + Thioredoxin disulfide + H2O <=> Thioredoxin + CDP (R02024, EC 1.17.4.1). Catalysed by ribonucleoside-diphosphate reductase alpha chain: nrdE; ribonucleoside-diphosphate reductase beta chain: nrdF2.
6) dCDP => dCTP. ATP + dCDP <=> ADP + dCTP (R02326, EC 2.7.4.6). Catalysed by nucleoside-diphosphate kinase: ndk.
7) New starting compound: UDP => dUDP. dUDP + Thioredoxin disulfide + H2O <=> Thioredoxin + UDP (R02018, EC 1.17.4.1). Catalysed by ribonucleoside-diphosphate reductase alpha chain: nrdE; ribonucleoside-diphosphate reductase beta chain: nrdF2.
8) dUDP => dUTP. ATP + dUDP <=> ADP + dUTP (R02331, EC 2.7.4.6). Catalysed by nucleoside-diphosphate kinase: ndk.

Reaction sequence 5 (genes listed for only part of it):
1) AMP => IMP. Reaction R00181. No gene is listed for this step.
2) IMP => Inosine. IMP + H2O <=> Inosine + Orthophosphate (R01126, EC 3.1.3.5). Catalysed by 5'-nucleotidase: MSAR_31550.
3) From the substrate of step 1: AMP => Adenosine. AMP + H2O <=> Adenosine + Orthophosphate (R00183, EC 3.1.3.5). Catalysed by 5'-nucleotidase: MSAR_31550.
4) Adenosine => Inosine. Adenosine + H2O <=> Inosine + Ammonia (R01560, EC 3.5.4.4). Catalysed by adenosine deaminase: add (MSAR_04910); purine-nucleoside/S-methyl-5'-thioadenosine phosphorylase / adenosine deaminase: MSAR_36300.
5) Inosine <=> Hypoxanthine. Inosine + Orthophosphate <=> Hypoxanthine + alpha-D-Ribose 1-phosphate (R01863, EC 2.4.2.1). Catalysed by purine-nucleoside phosphorylase: punA (MSAR_04800); purine-nucleoside/S-methyl-5'-thioadenosine phosphorylase / adenosine deaminase: MSAR_36300.
6) Hypoxanthine => Xanthine. Reaction R01768 or R01769. No gene is listed for this step.
7) Xanthine => Urate. Reaction R02103 or R02107. No gene is listed for this step.

Reaction sequence 6 (genes listed for only part of it):
1) GMP => Guanosine. GMP + H2O <=> Guanosine + Orthophosphate (R01227, EC 3.1.3.5). Catalysed by 5'-nucleotidase: MSAR_31550.
2) Guanosine <=> Guanine. Guanosine + Orthophosphate <=> Guanine + alpha-D-Ribose 1-phosphate (R02147, EC 2.4.2.1). Catalysed by purine-nucleoside phosphorylase: punA; purine-nucleoside/S-methyl-5'-thioadenosine phosphorylase / adenosine deaminase: MSAR_36300.
3) Guanine => Xanthine. Reaction R01676. No gene is listed for this step.
4) Xanthine => Urate. Reaction R02103 or R02107. No gene is listed for this step.

Further reactions:
5-Hydroxy-2-oxo-4-ureido-2,5-dihydro-1H-imidazole-5-carboxylate => (S)-Allantoin. 5-Hydroxy-2-oxo-4-ureido-2,5-dihydro-1H-imidazole-5-carboxylate <=> (S)-Allantoin + CO2 (R06604, EC 4.1.1.97). Catalysed by 2-oxo-4-hydroxy-4-carboxy-5-ureidoimidazoline decarboxylase: MSAR_11530.
(S)-Allantoin <=> Allantoate. (S)-Allantoin + H2O <=> Allantoate (R02425, EC 3.5.2.5). Catalysed by allantoinase: allB (MSAR_38640).
Allantoate <=> Urea. Allantoate + H2O <=> (S)-Ureidoglycolate + Urea (R02422, EC 3.5.3.4). Catalysed by allantoicase: MSAR_38660.
D-Ribose 5-phosphate => 5-Phospho-alpha-D-ribose 1-diphosphate. ATP + D-Ribose 5-phosphate <=> AMP + 5-Phospho-alpha-D-ribose 1-diphosphate (R01049, EC 2.7.6.1). Catalysed by ribose-phosphate pyrophosphokinase: prs (MSAR_06750).
1-(5'-Phosphoribosyl)-5-amino-4-imidazolecarboxamide <=> 5-Amino-4-imidazolecarboxyamide. 1-(5'-Phosphoribosyl)-5-amino-4-imidazolecarboxamide + Diphosphate <=> 5-Amino-4-imidazolecarboxyamide + 5-Phospho-alpha-D-ribose 1-diphosphate (R04378, EC 2.4.2.7). Catalysed by adenine phosphoribosyltransferase: apt (MSAR_45490).
Hypoxanthine => IMP. IMP + Diphosphate <=> Hypoxanthine + 5-Phospho-alpha-D-ribose 1-diphosphate (R01132, EC 2.4.2.8). Catalysed by hypoxanthine phosphoribosyltransferase: hpt (MSAR_11480).
Adenine <=> Deoxyadenosine. Deoxyadenosine + Orthophosphate <=> Adenine + 2-Deoxy-D-ribose 1-phosphate (R02557, EC 2.4.2.1). Catalysed by purine-nucleoside phosphorylase: punA.
dAMP <=> dADP. ATP + dAMP <=> ADP + dADP (R01547, EC 2.7.4.3). Catalysed by adenylate kinase: adk.
dAMP <=> Deoxyadenosine. dAMP + H2O <=> Deoxyadenosine + Orthophosphate (R02088, EC 3.1.3.5). Catalysed by 5'-nucleotidase: MSAR_31550.
Deoxyadenosine => Deoxyinosine. Deoxyadenosine + H2O <=> Deoxyinosine + Ammonia (R02556, EC 3.5.4.4). Catalysed by adenosine deaminase: add.
Deoxyinosine <=> Hypoxanthine. Deoxyinosine + Orthophosphate <=> Hypoxanthine + 2-Deoxy-D-ribose 1-phosphate (R02748, EC 2.4.2.1). Catalysed by purine-nucleoside phosphorylase: punA.
AMP <=> Adenine. AMP + Diphosphate <=> Adenine + 5-Phospho-alpha-D-ribose 1-diphosphate (R00190, EC 2.4.2.7). Catalysed by adenine phosphoribosyltransferase: apt.
Inosine => Hypoxanthine. Inosine + H2O <=> Hypoxanthine + D-Ribose (R01770, EC 3.2.2.1). Catalysed by purine nucleosidase: MSAR_05610.
Adenosine <=> AMP. ATP + Adenosine <=> ADP + AMP (R00185, EC 2.7.1.20). Catalysed by adenosine kinase: MSAR_35810.
Adenosine => Adenine. Adenosine + H2O <=> Adenine + D-Ribose (R01245, EC 3.2.2.1). Catalysed by purine nucleosidase: MSAR_05610.
Adenosine <=> Adenine. Adenosine + Orthophosphate <=> Adenine + alpha-D-Ribose 1-phosphate (R01561, EC 2.4.2.1). Catalysed by purine-nucleoside phosphorylase: punA; purine-nucleoside/S-methyl-5'-thioadenosine phosphorylase / adenosine deaminase: MSAR_36300.
Xanthine => Xanthosine 5'-phosphate. Xanthosine 5'-phosphate + Diphosphate <=> Xanthine + 5-Phospho-alpha-D-ribose 1-diphosphate (R02142, EC 2.4.2.8). Catalysed by hypoxanthine phosphoribosyltransferase: hpt.
Xanthosine 5'-phosphate => Xanthosine. Xanthosine 5'-phosphate + H2O <=> Xanthosine + Orthophosphate (R02719, EC 3.1.3.5). Catalysed by 5'-nucleotidase: MSAR_31550.
Xanthosine => Xanthine. Xanthosine + H2O <=> Xanthine + D-Ribose (R02143, EC 3.2.2.1). Catalysed by purine nucleosidase: MSAR_05610.
Xanthosine <=> Xanthine. Xanthosine + Orthophosphate <=> Xanthine + alpha-D-Ribose 1-phosphate (R02297, EC 2.4.2.1). Catalysed by purine-nucleoside phosphorylase: punA.
Urea => HCO3- + Ammonia. Urea + 2 H2O <=> HCO3- + 2 Ammonia (R13420, EC 3.5.1.5). Catalysed by urease subunit alpha: ureC (MSAR_39120); urease subunit beta: MSAR_28700, ureB (MSAR_39110); urease subunit gamma: MSAR_28710, ureA (MSAR_39100).
Oxalureate => Oxamate + Carbamoyl phosphate. Carbamoyl phosphate + Oxamate <=> Orthophosphate + Oxalureate (R02937, EC 2.1.3.5). Catalysed by oxamate carbamoyltransferase: MSAR_48910.
ADP => P1,P4-Bis(5'-adenosyl)tetraphosphate. ADP + ATP <=> Orthophosphate + P1,P4-Bis(5'-adenosyl)tetraphosphate (R00126, EC 2.7.7.53). Catalysed by ATP adenylyltransferase: MSAR_34290.
ATP => AMP. ATP + H2O <=> AMP + Diphosphate (R00087, EC 3.6.1.9). Catalysed by nucleoside triphosphate diphosphatase: mazG (MSAR_06710).
ATP => 3',5'-Cyclic AMP. ATP <=> 3',5'-Cyclic AMP + Diphosphate (R00089, EC 4.6.1.1). Catalysed by adenylate cyclase: MSAR_11660, MSAR_16890, MSAR_27150, MSAR_28830, cya (MSAR_43040).
GMP => IMP. IMP + Ammonia + NADP+ <=> GMP + NADPH + H+ (R01134, EC 1.7.1.7). Catalysed by GMP reductase: MSAR_39040.
Guanosine => Guanine. Guanosine + H2O <=> Guanine + D-Ribose (R01677, EC 3.2.2.1). Catalysed by purine nucleosidase: MSAR_05610.
Guanine => GMP. GMP + Diphosphate <=> Guanine + 5-Phospho-alpha-D-ribose 1-diphosphate (R01229, EC 2.4.2.8). Catalysed by hypoxanthine phosphoribosyltransferase: hpt.
dGTP => dGMP. dGTP + H2O <=> dGMP + Diphosphate (R01855, EC 3.6.1.-). Catalysed by XTP/dITP diphosphohydrolase: rdgB (MSAR_30280); XTP/dITP diphosphohydrolase: rdgB (MSAR_30280), mazG.
dGMP <=> Deoxyguanosine. dGMP + H2O <=> Deoxyguanosine + Orthophosphate (R01968, EC 3.1.3.5). Catalysed by 5'-nucleotidase: MSAR_31550.
dGMP <=> dGDP. ATP + dGMP <=> ADP + dGDP (R02090, EC 2.7.4.8). Catalysed by guanylate kinase: gmk.
N6-Succino-2-amino-2'-deoxyadenylate => dZMP. N6-Succino-2-amino-2'-deoxyadenylate <=> dZMP + Fumarate (R12851, EC 4.3.2.2). Catalysed by adenylosuccinate lyase: purB.
dZMP => dZDP. dZMP + ATP <=> dZDP + ADP (R12852, EC 2.7.4.8). Catalysed by guanylate kinase: gmk.
dZDP => dZTP. dZDP + ATP <=> dZTP + ADP (R12853, EC 2.7.4.6). Catalysed by nucleoside-diphosphate kinase: ndk.
Deoxyguanosine <=> Guanine. Deoxyguanosine + Orthophosphate <=> Guanine + 2-Deoxy-D-ribose 1-phosphate (R01969, EC 2.4.2.1). Catalysed by purine-nucleoside phosphorylase: punA.
dGTP => Deoxyguanosine. dGTP + H2O <=> Deoxyguanosine + Triphosphate (R01856, EC 3.1.5.1). Catalysed by dGTPase: dgt (MSAR_45740).
GTP => GMP. GTP + H2O <=> GMP + Diphosphate (R00426, EC 3.6.1.9). Catalysed by nucleoside triphosphate diphosphatase: mazG.
GTP => Guanosine 3'-diphosphate 5'-triphosphate. ATP + GTP <=> AMP + Guanosine 3'-diphosphate 5'-triphosphate (R00429, EC 2.7.6.5). Catalysed by GTP diphosphokinase / guanosine-3',5'-bis(diphosphate) 3'-diphosphatase: relA (MSAR_45480).
Guanosine 3'-diphosphate 5'-triphosphate <=> Guanosine 3',5'-bis(diphosphate). Guanosine 3'-diphosphate 5'-triphosphate + H2O <=> Guanosine 3',5'-bis(diphosphate) + Orthophosphate (R03409, EC 3.6.1.11, 3.6.1.40). Catalysed by exopolyphosphatase / guanosine-5'-triphosphate,3'-diphosphate pyrophosphatase: MSAR_06630, MSAR_23070.
Guanosine 3',5'-bis(diphosphate) <=> GDP. Guanosine 3',5'-bis(diphosphate) + H2O <=> GDP + Diphosphate (R00336, EC 3.1.7.2). Catalysed by GTP diphosphokinase / guanosine-3',5'-bis(diphosphate) 3'-diphosphatase: relA.
GTP => 3',5'-Cyclic GMP. GTP <=> 3',5'-Cyclic GMP + Diphosphate (R00434, EC 4.6.1.1). Catalysed by adenylate cyclase: MSAR_11660, MSAR_16890, MSAR_27150, MSAR_28830, cya.
IDP <=> ITP. ATP + IDP <=> ADP + ITP (R00722, EC 2.7.4.6). Catalysed by nucleoside-diphosphate kinase: ndk.
ITP => IMP. ITP + H2O <=> IMP + Diphosphate (R00720, EC 3.6.1.66). Catalysed by XTP/dITP diphosphohydrolase: rdgB; XTP/dITP diphosphohydrolase: rdgB, mazG.
alpha-D-Ribose 1-phosphate <=> D-Ribose 5-phosphate (R01057, EC 5.4.2.2). Catalysed by phosphoglucomutase: pgm (MSAR_01600).
XTP => Xanthosine 5'-phosphate. XTP + H2O <=> Xanthosine 5'-phosphate + Diphosphate (R02720, EC 3.6.1.66). Catalysed by XTP/dITP diphosphohydrolase: rdgB.
dIDP <=> dITP. ATP + dIDP <=> ADP + dITP (R03530, EC 2.7.4.6). Catalysed by nucleoside-diphosphate kinase: ndk.
dITP => 2'-Deoxyinosine 5'-phosphate. dITP + H2O <=> 2'-Deoxyinosine 5'-phosphate + Diphosphate (R03531, EC 3.6.1.66). Catalysed by XTP/dITP diphosphohydrolase: rdgB.
Sulfate => Adenylyl sulfate. ATP + Sulfate <=> Diphosphate + Adenylyl sulfate (R00529, EC 2.7.7.4). Catalysed by bifunctional enzyme CysN/CysC: cysNC (MSAR_29030); sulfate adenylyltransferase subunit 2: cysD (MSAR_29020).
Adenylyl sulfate => 3'-Phosphoadenylyl sulfate. ATP + Adenylyl sulfate <=> ADP + 3'-Phosphoadenylyl sulfate (R00509, EC 2.7.1.25). Catalysed by bifunctional enzyme CysN/CysC: cysNC.
Adenylyl sulfate => P1,P4-Bis(5'-adenosyl)tetraphosphate. Adenylyl sulfate + ATP <=> Sulfate + P1,P4-Bis(5'-adenosyl)tetraphosphate (R01618, EC 2.7.7.53). Catalysed by ATP adenylyltransferase: MSAR_34290.

Compounds on the reference map, across all species:
ATP; ADP; CO2; Ammonia; AMP; GDP; Glycine; DNA; GTP; RNA; Glyoxylate; 3'-Phosphoadenylyl sulfate; Adenosine 3',5'-bisphosphate; Sulfate; L-Glutamine; ITP; Urea; IDP; D-Ribose 5-phosphate; 5-Phospho-alpha-D-ribose 1-diphosphate; IMP; dATP; GMP; Adenine; Carbamoyl phosphate; dADP; Oxalate; Adenosine; Adenylyl sulfate; Guanine; Hypoxanthine; dGTP; HCO3-; Inosine; ADP-ribose; Deoxyguanosine; dAMP; dGDP; dGMP; Urate; Xanthine; Guanosine; Allantoate; Deoxyadenosine; 3',5'-Cyclic AMP; (S)-Ureidoglycolate; alpha-D-Ribose 1-phosphate; Xanthosine 5'-phosphate; XTP; Oxalureate; 3',5'-Cyclic GMP; Guanosine 3',5'-bis(diphosphate); P1,P4-Bis(5'-adenosyl)tetraphosphate; P1,P4-Bis(5'-guanosyl) tetraphosphate; dIDP; dITP; 3'-AMP; Oxamate; Xanthosine; (S)-Ureidoglycine; (R)(-)-Allantoin; (S)-Allantoin; 2',3'-Cyclic AMP; N-Formiminoglycine; 5-Phosphoribosylamine; Aminoimidazole ribotide; Adenosine tetraphosphate; Inosine 5'-tetraphosphate; N6-(1,2-Dicarboxyethyl)-AMP; 5'-Phosphoribosylglycinamide; 5-Amino-4-imidazolecarboxyamide; 5'-Phosphoribosyl-N-formylglycinamide; P1,P4-Bis(5'-xanthosyl) tetraphosphate; Guanosine 3'-diphosphate 5'-triphosphate; 2-(Formamido)-N1-(5'-phosphoribosyl)acetamidine; 1-(5'-Phosphoribosyl)-5-amino-4-imidazolecarboxamide; 1-(5'-Phosphoribosyl)-5-formamido-4-imidazolecarboxamide; 1-(5-Phospho-D-ribosyl)-5-amino-4-imidazolecarboxylate; 1-(5'-Phosphoribosyl)-5-amino-4-(N-succinocarboxamide)-imidazole; 5-Aminoimidazole; Deoxyinosine; Urate-3-ribonucleoside; 5-Ureido-4-imidazole carboxylate; 5-Amino-4-imidazole carboxylate; Acetyl adenylate; Guanosine 3'-phosphate; 2',3'-Cyclic GMP; Imidazolone; 2'-Deoxyinosine 5'-phosphate; P1,P3-Bis(5'-adenosyl) triphosphate; 5'-Benzoylphosphoadenosine; 5'-Butyrylphosphoinosine; 5-Hydroxyisourate; 5-Hydroxy-2-oxo-4-ureido-2,5-dihydro-1H-imidazole-5-carboxylate; 5-Carboxyamino-1-(5-phospho-D-ribosyl)imidazole; N6-Succino-2-amino-2'-deoxyadenylate; dZMP; dZDP; dZTP; 8-Hydroxyadenine; 2,8-Dihydroxyadenine

The pathway described above: Purine metabolism - Mycolicibacterium sarraceniae
KEGG pathway msar00230
Class: Metabolism > Nucleotide metabolism

Modules complete in this genome:
De novo purine biosynthesis, PRPP + glutamine => IMP (M00048)
Adenine ribonucleotide biosynthesis, IMP => ADP,ATP (M00049)
Guanine ribonucleotide biosynthesis, IMP => GDP,GTP (M00050)
Deoxyribonucleotide biosynthesis, ADP/GDP/CDP/UDP => dATP/dGTP/dCTP/dUTP (M00053)
PRPP biosynthesis, ribose-5P => PRPP (M00005)

Related pathways:
Pentose phosphate pathway; Arginine biosynthesis; Alanine, aspartate and glutamate metabolism; Glycine, serine and threonine metabolism; Histidine metabolism; Glyoxylate and dicarboxylate metabolism; Thiamine metabolism; Riboflavin metabolism; Folate biosynthesis
